A KEGG organism pathway
Organism: Coniophora puteana (Eukaryotes > Fungi > Basidiomycetes > Agaricomycetes)
The steps and any description are KEGG's general ones. This genome's genes are matched to them by orthology.

Reactions
(3S)-3-Hydroxyadipyl-CoA => 3-Oxoadipyl-CoA. (3S)-3-Hydroxyadipyl-CoA + NAD+ <=> 3-Oxoadipyl-CoA + NADH + H+ (R06941, EC 1.1.1.157). Catalysed by 3-hydroxybutyryl-CoA dehydrogenase: CONPUDRAFT_73597.
Phenylpyruvate <=> L-Phenylalanine. L-Phenylalanine + 2-Oxoglutarate <=> Phenylpyruvate + L-Glutamate (R00694, EC 2.6.1.1, 2.6.1.5, 2.6.1.57, 2.6.1.9). Catalysed by histidinol-phosphate aminotransferase: CONPUDRAFT_157286; aromatic amino acid aminotransferase I / 2-aminoadipate transaminase: CONPUDRAFT_140570; aspartate aminotransferase, cytoplasmic: CONPUDRAFT_117448; aspartate aminotransferase, mitochondrial: CONPUDRAFT_78940.
Phenylpyruvate <=> 2-Hydroxy-3-phenylpropenoate (R01378, EC 5.3.2.1). Catalysed by phenylpyruvate tautomerase: CONPUDRAFT_70300, CONPUDRAFT_80073, CONPUDRAFT_144997, CONPUDRAFT_150320.
2-Phenylacetamide => Phenylacetic acid. 2-Phenylacetamide + H2O <=> Phenylacetic acid + Ammonia (R02540, EC 3.5.1.4). Catalysed by amidase: CONPUDRAFT_89393, CONPUDRAFT_92469, CONPUDRAFT_144842, CONPUDRAFT_134067, CONPUDRAFT_112288, CONPUDRAFT_78321, CONPUDRAFT_170346, CONPUDRAFT_149057, CONPUDRAFT_138480, CONPUDRAFT_125132.
L-Phenylalanine => trans-Cinnamate. L-Phenylalanine <=> trans-Cinnamate + Ammonia (R00697, EC 4.3.1.24). Catalysed by phenylalanine ammonia-lyase: CONPUDRAFT_125534.
L-Phenylalanine => Phenethylamine. L-Phenylalanine <=> Phenethylamine + CO2 (R00699, EC 4.1.1.28). Catalysed by aromatic-L-amino-acid/L-tryptophan decarboxylase: CONPUDRAFT_144722.
Phenethylamine <=> Phenylacetaldehyde. Phenethylamine + Oxygen + H2O <=> Phenylacetaldehyde + Ammonia + Hydrogen peroxide (R02613, EC 1.4.3.21). Catalysed by primary-amine oxidase: CONPUDRAFT_46458, CONPUDRAFT_130739.

Name of this pathway: Phenylalanine metabolism - Coniophora puteana
KEGG pathway cput00360
Class: Metabolism > Amino acid metabolism
